Cushing syndrome - Ursus americanus (American black bear)
KEGG pathway uar04934
Organism: Ursus americanus (American black bear) (Eukaryotes > Animals > Mammals > Carnivora)
The steps and any description are KEGG's general ones. This genome's genes are matched to them by orthology.
Class: Human Diseases > Endocrine and metabolic disease

Cushing syndrome (CS) is a rare disorder resulting from prolonged exposure to excess glucocorticoids via exogenous and endogenous sources. The typical clinical features of CS are related to hypercortisolism and include accumulation of central fat, moon facies, neuromuscular weakness, osteoporosis or bone fractures, metabolic complications, and mood changes. Traditionally, endogenous CS is classified as adrenocorticotropic hormone (ACTH)-dependent (about 80%) or ACTH- independent (about 20%). Among ACTH-dependent forms, pituitary corticotroph adenoma (Cushing's disease) is most common. Most pituitary tumors are sporadic, resulting from monoclonal expansion of a single mutated cell. Recently recurrent activating somatic driver mutations in the ubiquitin-specific protease 8 gene (USP8) were identified in almost half of corticotroph adenoma. Germline mutations in MEN1 (encoding menin), AIP (encoding aryl-hydrocarbon receptor-interacting protein), PRKAR1A (encoding cAMP-dependent protein kinase type I alpha regulatory subunit) and CDKN1B (encoding cyclin-dependent kinase inhibitor 1B; also known as p27 Kip1) have been identified in familial forms of pituitary adenomas. However, the frequency of familial pituitary adenomas is less than 5% in patients with pituitary adenomas. Among ACTH-independent CS, adrenal adenoma is most common. Rare adrenal causes of CS include primary bilateral macronodular adrenal hyperplasia (BMAH) or primary pigmented nodular adrenocortical disease (PPNAD).

[Interactions and regulation (reference wiring, genes placed by orthology)]
- CRH activates CRHR1/CRHR2.
- CRHR1/CRHR2 activates GNAS/123803297 [GNAS].
- GNAS/123803297 [GNAS] activates ADCY1 group (ADCY1, ADCY2, ADCY3, ADCY4, ADCY5, ADCY6, ADCY7, ADCY8, ADCY9).
- ADCY1 group activates 3',5'-Cyclic AMP.
- 3',5'-Cyclic AMP activates PRKACB/PRKACA.
- PRKACB/PRKACA activates CACNA1C group (CACNA1C, CACNA1D, CACNA1F, CACNA1S).
- PRKACB/PRKACA activates RAP1A/RAP1B and CREB1 group (CREB1, ATF2, ATF4, CREB3, CREB3L4, CREB3L2, CREB3L3, CREB3L1, CREB5, ATF6B) by phosphorylation.
- RAP1A/RAP1B activates BRAF.
- BRAF activates MAP2K1/MAP2K2 by phosphorylation.
- MAP2K1/MAP2K2 activates MAPK3/MAPK1 by phosphorylation.
- MAPK3/MAPK1 activates NR4A1 by phosphorylation.
- NR4A1 induces expression of POMC.
- CREB1 group induces expression of POMC.
- The complex of MEN1 + ASH2L group (ASH2L, RBBP5, WDR5, WDR5B, KMT2A, KMT2D) induces expression of CDKN2C, CDKN2B, 123781143 [CDKN2A] and CDKN1B.
- 123781143 [CDKN2A] inhibits the complex of CCND1 + CDK4/CDK6.
- The complex of CCND1 + CDK4/CDK6 phosphorylates RB1.
- RB1 has lost its interaction with E2F1/E2F2/E2F3.
- CDKN2B inhibits the complex of CCND1 + CDK4/CDK6.
- CDKN2C inhibits the complex of CCND1 + CDK4/CDK6.
- CDKN1B inhibits the complex of CDK2 + CCNE1/CCNE2.
- The complex of CDK2 + CCNE1/CCNE2 phosphorylates RB1.
- RASD1 has lost its interaction with GNAI1/GNAI3/GNAI2.
- GNAI1/GNAI3/GNAI2 inhibits ADCY1 group.
- Calcium cation activates CAMK2G group (CAMK2G, CAMK2B, CAMK2D, CAMK2A).
- CAMK2G group activates RAP1A/RAP1B.
- 2,3,7,8-Tetrachlorodibenzodioxin binds the complex of AHR + AIP/AIPL1.
- The complex of AHR + ARNT induces expression of CDKN1B.
- CDKN1A inhibits the complex of CDK2 + CCNE1/CCNE2.
- USP8 activates EGFR.
- EGFR indirectly activates MAPK3/MAPK1.
- POMC activates the complex of MRAP + MC2R.
- AGT activates AGTR1.
- AGTR1 activates GNAQ/GNA11.
- GNAQ/GNA11 activates PLCB3 group (PLCB3, PLCB1, PLCB4, PLCB2).
- PLCB3 group activates D-myo-Inositol 1,4,5-trisphosphate.
- D-myo-Inositol 1,4,5-trisphosphate activates ITPR1/ITPR2/ITPR3.
- MC2R activates GNAS/123803297 [GNAS].
- PRKACB/PRKACA inhibits KCNK2.
- PRKACB/PRKACA activates NR5A1, NR4A1, SP1, PBX1 and CREB1 group.
- NR5A1 induces expression of 123779294 [CYP11B1]/123796461 [CYP11B1], CYP17A1, STAR and NCEH1.
- CREB1 group induces expression of STAR, 123779294 [CYP11B1]/123796461 [CYP11B1], CYP17A1 and NCEH1.
- PBX1 induces expression of 123779294 [CYP11B1]/123796461 [CYP11B1], CYP17A1, STAR and NCEH1.
- SP1 induces expression of 123779294 [CYP11B1]/123796461 [CYP11B1], CYP17A1, STAR and NCEH1.
- NR4A1 induces expression of 123779294 [CYP11B1]/123796461 [CYP11B1], CYP17A1, STAR and NCEH1.
- Calcium cation inhibits KCNK2.
- WNT2 group (WNT2, WNT2B, WNT3A, WNT3, WNT4, WNT5B, WNT5A, WNT6, WNT7B, WNT7A, WNT8A, WNT8B, WNT9A, WNT9B, WNT10A, WNT10B, WNT11, WNT16, WNT1) activates FZD1 group (FZD1, FZD7, FZD2, FZD3, FZD4, FZD8, FZD5, FZD6, FZD10, FZD9).
- FZD1 group activates DVL3/DVL2/DVL1.
- DVL3/DVL2/DVL1 inhibits GSK3B.
- GSK3B inhibits the complex of APC/APC2 + AXIN1/AXIN2 + CTNNB1 by phosphorylation.
- The complex of APC/APC2 + AXIN1/AXIN2 + CTNNB1 activates TCF7 group (TCF7, TCF7L1, TCF7L2, LEF1).

[Genes]
- 123795008: 3 beta-hydroxysteroid dehydrogenase/Delta 5-->4-isomerase [K00070; EC 1.1.1.145, 5.3.3.1]
- WNT2 (123789031): protein Wnt-2 [K00182]
- WNT2B (123795067): protein Wnt-2b [K00182]
- WNT3A (123797350): LOW QUALITY PROTEIN: protein Wnt-3a [K00312]
- WNT3 (123803212): proto-oncogene Wnt-3 [K00312]
- WNT4 (123782322): protein Wnt-4 isoform X1 [K00408]
- WNT5B (123778248): protein Wnt-5b [K00444]
- WNT5A (123798771): protein Wnt-5a [K00444]
- WNT6 (123779462): protein Wnt-6 [K00445]
- 123779294: LOW QUALITY PROTEIN: cytochrome P450 11B1, mitochondrial-like [K00497; EC 1.14.15.4]
- 123796461: cytochrome P450 11B1, mitochondrial-like isoform X1 [K00497; EC 1.14.15.4]
- CYP11A1 (123790690): cholesterol side-chain cleavage enzyme, mitochondrial [K00498; EC 1.14.15.6]
- CYP17A1 (123795915): steroid 17-alpha-hydroxylase/17,20 lyase [K00512; EC 1.14.14.19, 1.14.14.32]
- CYP21A2 (123791062): steroid 21-hydroxylase [K00513; EC 1.14.14.16]
- WNT7B (123780840): protein Wnt-7b [K00572]
- WNT7A (123802020): protein Wnt-7a [K00572]
- WNT8A (123790582): protein Wnt-8a [K00714]
- WNT8B (123795867): protein Wnt-8b [K00714]
- WNT9A (123797351): protein Wnt-9a isoform X1 [K01064]
- WNT9B (123803160): protein Wnt-9b [K01064]
- WNT10A (123779460): protein Wnt-10a [K01357]
- WNT10B (123794643): protein Wnt-10b [K01357]
- WNT11 (123804241): protein Wnt-11 [K01384]
- WNT16 (123789562): protein Wnt-16 [K01558]
- FH (123791220): fumarate hydratase, mitochondrial [K01679; EC 4.2.1.2]
- APC (123779308): adenomatous polyposis coli protein isoform X1 [K02085]
- APC2 (123794019): adenomatous polyposis coli protein 2 [K02085]
- CDK4 (123787201): cyclin-dependent kinase 4 [K02089; EC 2.7.11.22]
- CDK6 (123789288): cyclin-dependent kinase 6 [K02091; EC 2.7.11.22]
- CTNNB1 (123792803): catenin beta-1 [K02105]
- AXIN1 (123783241): axin-1 isoform X1 [K02157]
- CDK2 (123787272): cyclin-dependent kinase 2 isoform X1 [K02206; EC 2.7.11.22]
- FZD2 (123802992): frizzled-2 [K02235]
- FZD3 (123777397): frizzled-3 [K02329]
- DVL3 (123778942): segment polarity protein dishevelled homolog DVL-3 isoform X1 [K02353]
- DVL2 (123792171): segment polarity protein dishevelled homolog DVL-2 isoform X1 [K02353]
- DVL1 (123796097): segment polarity protein dishevelled homolog DVL-1 isoform X1 [K02353]
- FZD4 (123803840): frizzled-4 [K02354]
- FZD8 (123784863): frizzled-8 [K02375]
- FZD5 (123798254): frizzled-5 [K02375]
- FZD6 (123797814): frizzled-6 [K02376]
- FZD1 (123789304): frizzled-1 [K02432]
- FZD7 (123798210): frizzled-7 [K02432]
- TCF7 (123790349): transcription factor 7 isoform X1 [K02620]
- FZD10 (123780512): frizzled-10 [K02842]
- FZD9 (123784748): frizzled-9 [K02842]
- GSK3B (123784023): glycogen synthase kinase-3 beta isoform X1 [K03083; EC 2.7.11.26]
- WNT1 (123794641): proto-oncogene Wnt-1 [K03209]
- AGTR1 (123802390): type-1 angiotensin II receptor [K04166]
- MC2R (123803577): adrenocorticotropic hormone receptor [K04200]
- PRKACB (123795272): cAMP-dependent protein kinase catalytic subunit beta isoform X1 [K04345; EC 2.7.11.11]
- PRKACA (123801768): cAMP-dependent protein kinase catalytic subunit alpha [K04345; EC 2.7.11.11]
- RAP1A (123795072): ras-related protein Rap-1A [K04353]
- EGFR (123786270): epidermal growth factor receptor isoform X1 [K04361; EC 2.7.10.1]
- BRAF (123788872): serine/threonine-protein kinase B-raf isoform X1 [K04365; EC 2.7.11.1]
- MAP2K1 (123800861): dual specificity mitogen-activated protein kinase kinase 1 isoform X1 [K04368; EC 2.7.12.2]
- MAP2K2 (123796818): dual specificity mitogen-activated protein kinase kinase 2 [K04369; EC 2.7.12.2]
- MAPK3 (123784602): mitogen-activated protein kinase 3 [K04371; EC 2.7.11.24]
- MAPK1 (123795639): mitogen-activated protein kinase 1 [K04371; EC 2.7.11.24]
- ATF4 (123780649): cyclic AMP-dependent transcription factor ATF-4 [K04374]
- AXIN2 (123803074): axin-2 isoform X1 [K04385]
- ATF2 (123794100): cyclic AMP-dependent transcription factor ATF-2 isoform X1 [K04450]
- NR4A1 (123794728): nuclear receptor subfamily 4 group A member 1 [K04465]
- TCF7L1 (123799645): LOW QUALITY PROTEIN: transcription factor 7-like 1 [K04490]
- TCF7L2 (123795969): transcription factor 7-like 2 isoform X1 [K04491]
- LEF1 (123793375): lymphoid enhancer-binding factor 1 isoform X1 [K04492]
- CCND1 (123778441): G1/S-specific cyclin-D1 [K04503]
- CAMK2G (123782837): calcium/calmodulin-dependent protein kinase type II subunit gamma isoform X1 [K04515; EC 2.7.11.17]
- CAMK2B (123789460): calcium/calmodulin-dependent protein kinase type II subunit beta isoform X1 [K04515; EC 2.7.11.17]
- CAMK2D (123793341): calcium/calmodulin-dependent protein kinase type II subunit delta isoform X1 [K04515; EC 2.7.11.17]
- CAMK2A (123803651): calcium/calmodulin-dependent protein kinase type II subunit alpha isoform X1 [K04515; EC 2.7.11.17]
- CRHR1 (123802993): corticotropin-releasing factor receptor 1 [K04578]
- CRHR2 (123789105): corticotropin-releasing factor receptor 2 isoform X1 [K04579]
- GNAI1 (123789354): guanine nucleotide-binding protein G(i) subunit alpha-1 [K04630]
- GNAI3 (123795104): guanine nucleotide-binding protein G(i) subunit alpha-3 [K04630]
- GNAI2 (123798684): guanine nucleotide-binding protein G(i) subunit alpha-2 [K04630]
- GNAS (123803290): LOW QUALITY PROTEIN: guanine nucleotide-binding protein G(s) subunit alpha isoforms XLas-like [K04632]
- 123803297: neuroendocrine secretory protein 55 [K04632]
- GNAQ (123781527): guanine nucleotide-binding protein G(q) subunit alpha isoform X1 [K04634]
- GNA11 (123793965): guanine nucleotide-binding protein subunit alpha-11 [K04635]
- SP1 (123794698): transcription factor Sp1 [K04684]
- CDKN2B (123781261): cyclin-dependent kinase inhibitor 2B [K04685]
- CACNA1C (123777895): voltage-dependent L-type calcium channel subunit alpha-1C [K04850]
- CACNA1D (123798762): voltage-dependent L-type calcium channel subunit alpha-1D isoform X1 [K04851]
- CACNA1F (123797184): voltage-dependent L-type calcium channel subunit alpha-1F isoform X1 [K04853]
- CACNA1G (123776816): voltage-dependent T-type calcium channel subunit alpha-1G isoform X1 [K04854]
- CACNA1H (123783795): LOW QUALITY PROTEIN: voltage-dependent T-type calcium channel subunit alpha-1H [K04855]
- CACNA1I (123780748): voltage-dependent T-type calcium channel subunit alpha-1I [K04856]
- CACNA1S (123785763): LOW QUALITY PROTEIN: voltage-dependent L-type calcium channel subunit alpha-1S [K04857]
- KCNA4 (123799462): potassium voltage-gated channel Shaker-related subfamily A member 4 [K04877]
- KCNK2 (123776187): potassium channel subfamily K member 2 isoform X1 [K04913]
- KCNK3 (123799933): potassium channel subfamily K member 3 [K04914]
- ITPR1 (123799165): inositol 1,4,5-trisphosphate receptor type 1 isoform X1 [K04958]
- ITPR2 (123801684): inositol 1,4,5-trisphosphate receptor type 2 [K04959]
- ITPR3 (123790908): inositol 1,4,5-trisphosphate receptor type 3 [K04960]
- POMC (123799779): pro-opiomelanocortin [K05228]
- CRH (123786694): corticoliberin [K05256]
- PLCB3 (123778465): 1-phosphatidylinositol 4,5-bisphosphate phosphodiesterase beta-3 [K05858; EC 3.1.4.11]
- PLCB1 (123799710): 1-phosphatidylinositol 4,5-bisphosphate phosphodiesterase beta-1 isoform X1 [K05858; EC 3.1.4.11]
- PLCB4 (123799736): 1-phosphatidylinositol 4,5-bisphosphate phosphodiesterase beta-4 [K05858; EC 3.1.4.11]
- PLCB2 (123804253): 1-phosphatidylinositol 4,5-bisphosphate phosphodiesterase beta-2 isoform X1 [K05858; EC 3.1.4.11]
- CREB1 (123798247): cyclic AMP-responsive element-binding protein 1 isoform X1 [K05870]
- RB1 (123791847): retinoblastoma-associated protein [K06618]
- E2F3 (123791040): LOW QUALITY PROTEIN: transcription factor E2F3 [K06620]
- 123781143: cyclin-dependent kinase inhibitor 2A [K06621]
- CDKN2C (123793712): cyclin-dependent kinase 4 inhibitor C [K06622]
- CDKN1B (123781751): cyclin-dependent kinase inhibitor 1B [K06624]
- CDKN1A (123779575): cyclin-dependent kinase inhibitor 1 [K06625]
- CCNE1 (123791375): G1/S-specific cyclin-E1 [K06626]
- CCNE2 (123797872): G1/S-specific cyclin-E2 isoform X1 [K06626]
- RAP1B (123787151): ras-related protein Rap-1b [K07836]
- RASD1 (123779739): RAS, dexamethasone-induced Ras-related protein 1 [K07843]
- ADCY1 (123789481): adenylate cyclase type 1 [K08041; EC 4.6.1.1]
- ADCY2 (123791264): adenylate cyclase type 2 isoform X1 [K08042; EC 4.6.1.1]
- ADCY3 (123799951): adenylate cyclase type 3 [K08043; EC 4.6.1.1]
- ADCY4 (123795737): adenylate cyclase type 4 isoform X1 [K08044; EC 4.6.1.1]
- ADCY5 (123802178): adenylate cyclase type 5 [K08045; EC 4.6.1.1]
- ADCY6 (123794794): adenylate cyclase type 6 [K08046; EC 4.6.1.1]
- ADCY7 (123798393): adenylate cyclase type 7 isoform X1 [K08047; EC 4.6.1.1]
- ADCY8 (123801897): adenylate cyclase type 8 [K08048; EC 4.6.1.1]
- ADCY9 (123783548): adenylate cyclase type 9 [K08049; EC 4.6.1.1]
- NR5A1 (123788085): steroidogenic factor 1 [K08560]
- CREB5 (123789128): cyclic AMP-responsive element-binding protein 5 isoform X1 [K09047]
- CREB3 (123781164): cyclic AMP-responsive element-binding protein 3 [K09048]
- CREB3L4 (123783374): cyclic AMP-responsive element-binding protein 3-like protein 4 [K09048]
- CREB3L2 (123788905): cyclic AMP-responsive element-binding protein 3-like protein 2 [K09048]
- CREB3L3 (123796787): cyclic AMP-responsive element-binding protein 3-like protein 3 isoform X1 [K09048]
- CREB3L1 (123799579): cyclic AMP-responsive element-binding protein 3-like protein 1 [K09048]
- ATF6B (123790975): cyclic AMP-dependent transcription factor ATF-6 beta isoform X1 [K09049]
- AHR (123789203): aryl hydrocarbon receptor [K09093]
- ARNT (123787736): aryl hydrocarbon receptor nuclear translocator isoform X1 [K09097]
- KMT2A (123792623): histone-lysine N-methyltransferase 2A isoform X1 [K09186; EC 2.1.1.354]
- KMT2D (123794786): histone-lysine N-methyltransferase 2D [K09187; EC 2.1.1.354]
- PBX1 (123800145): pre-B-cell leukemia transcription factor 1 [K09355]
- E2F2 (123782351): transcription factor E2F2 [K09389]
- AGT (123783095): angiotensinogen [K09821]
- USP8 (123801789): ubiquitin carboxyl-terminal hydrolase 8 isoform X1 [K11839; EC 3.4.19.12]
- LDLR (123777712): low-density lipoprotein receptor isoform X1 [K12473]
- PDE11A (123798078): dual 3',5'-cyclic-AMP and -GMP phosphodiesterase 11A [K13298; EC 3.1.4.17, 3.1.4.35]
- SCARB1 (123780199): scavenger receptor class B member 1 isoform X1 [K13885]
- NCEH1 (123786397): neutral cholesterol ester hydrolase 1 isoform X1 [K14349; EC 3.1.1.-]
- RBBP5 (123785690): retinoblastoma-binding protein 5 isoform X1 [K14961]
- WDR5 (123775636): WD repeat-containing protein 5 isoform X1 [K14963]
- WDR5B (123802202): WD repeat-containing protein 5B [K14963]
- ASH2L (123780365): set1/Ash2 histone methyltransferase complex subunit ASH2 isoform X1 [K14964]
- MEN1 (123778292): menin isoform X1 [K14970]
- ORAI1 (123779365): calcium release-activated calcium channel protein 1 [K16056]
- STAR (123780378): steroidogenic acute regulatory protein, mitochondrial [K16931]
- E2F1 (123798360): transcription factor E2F1 [K17454]
- AIP (123778506): AH receptor-interacting protein [K17767]
- AIPL1 (123797103): AH receptor-interacting protein [K17767]
- PDE8B (123791546): high affinity cAMP-specific and IBMX-insensitive 3',5'-cyclic phosphodiesterase 8B isoform X1 [K18437; EC 3.1.4.53]
- PDE8A (123802423): high affinity cAMP-specific and IBMX-insensitive 3',5'-cyclic phosphodiesterase 8A isoform X1 [K18437; EC 3.1.4.53]
- MRAP (123784377): melanocortin-2 receptor accessory protein [K22398]
- ARMC5 (123784687): armadillo repeat-containing protein 5 [K22499]
